Guanine degradation in Grus americana

Class: Purine metabolism. Proteins placed by automatic annotation (unreviewed entries).

Other members. Genes: Gda (GRUAME_R02784, A0A850TRJ0)
